MapMan bin: Multi-process regulation > phosphatidylinositol and inositol phosphate system > biosynthesis > inositol phosphate kinase activities > bifunctional inositol pyrophosphate kinase and phosphatase (VIP)
Species: Ananas comosus
Database: MapMan bin assignment (PLAZA 5.0)
Identifier: 27.5.1.5.5
Parent bin: Multi-process regulation > phosphatidylinositol and inositol phosphate system > biosynthesis > inositol phosphate kinase activities

Genes assigned to this bin (1):
- Aco019825
